One subsystem of EMBL GEMs Pseudomonas syringae pv tomato str DC3000, a genome-scale metabolic model of Pseudomonas syringae pv tomato str DC3000: 3 reactions and 1 gene.
The model file names no subsystems; reactions are grouped by the subsystem or pathway that their identifiers have in BiGG, VMH, KEGG or MetaCyc, so a group may be only a fragment of its pathway.

1. FmnRD dependent monooxygenase  methanesulfonate
   Methanesulfonate + O2 + Flavin mononucleotide reduced -> Formaldehyde + FMN + H+ + H2O + Sulfite  (cytosol)
   Genes: NP_791620.1

2. FMN dependent monooxygenase  hexanesulfonate
   O2 + Flavin mononucleotide reduced + Hexanesulfonate -> FMN + H+ + H2O + Sulfite + Hexanal  (cytosol)
   Genes: NP_791620.1

3. FMN dependent monooxygenase  taurine
   O2 + Taurine + Flavin mononucleotide reduced -> FMN + H+ + H2O + Sulfite + Aminoacetaldehyde  (cytosol)
   Genes: NP_791620.1

Subsystem: Phosphate and sulfur